A KEGG organism pathway
Organism: Agarivorans sp. OAG1 (Prokaryotes > Bacteria > other Gammaproteobacteria > Agarivorans)
Derived from the reference map by orthology, which does not show that the pathway is active here.

Reactions
* L-Leucine <=> 4-Methyl-2-oxopentanoate. L-Leucine + 2-Oxoglutarate <=> 4-Methyl-2-oxopentanoate + L-Glutamate (R01090, EC 2.6.1.42). Catalysed by branched-chain amino acid aminotransferase: OAG1_12110.
* Enzyme N6-(dihydrolipoyl)lysine => Enzyme N6-(lipoyl)lysine. Enzyme N6-(dihydrolipoyl)lysine + NAD+ <=> Enzyme N6-(lipoyl)lysine + NADH + H+ (R07618, EC 1.8.1.4). Catalysed by dihydrolipoyl dehydrogenase: lpdA (OAG1_35000), OAG1_40520.
* 2-Methylbut-2-enoyl-CoA => (2S,3S)-3-Hydroxy-2-methylbutanoyl-CoA. (2S,3S)-3-Hydroxy-2-methylbutanoyl-CoA <=> 2-Methylbut-2-enoyl-CoA + H2O (R04204, EC 4.2.1.17). Catalysed by 3-hydroxyacyl-CoA dehydrogenase / enoyl-CoA hydratase / 3-hydroxybutyryl-CoA epimerase: fadJ (OAG1_16570); 3-hydroxyacyl-CoA dehydrogenase / enoyl-CoA hydratase / 3-hydroxybutyryl-CoA epimerase / enoyl-CoA isomerase: fadB (OAG1_00190).
* (2S,3S)-3-Hydroxy-2-methylbutanoyl-CoA <=> 2-Methylacetoacetyl-CoA. (2S,3S)-3-Hydroxy-2-methylbutanoyl-CoA + NAD+ <=> 2-Methylacetoacetyl-CoA + NADH + H+ (R04203, EC 1.1.1.35). Catalysed by 3-hydroxyacyl-CoA dehydrogenase / enoyl-CoA hydratase / 3-hydroxybutyryl-CoA epimerase: fadJ; 3-hydroxyacyl-CoA dehydrogenase / enoyl-CoA hydratase / 3-hydroxybutyryl-CoA epimerase / enoyl-CoA isomerase: fadB.
* 2-Methylacetoacetyl-CoA => Propanoyl-CoA + Acetyl-CoA. Propanoyl-CoA + Acetyl-CoA <=> CoA + 2-Methylacetoacetyl-CoA (R00927, EC 2.3.1.16). Catalysed by acetyl-CoA acyltransferase: fadA (OAG1_00180), fadI (OAG1_16560).
* Acetyl-CoA <=> Acetoacetyl-CoA. 2 Acetyl-CoA <=> CoA + Acetoacetyl-CoA (R00238, EC 2.3.1.16). Catalysed by acetyl-CoA acyltransferase: fadA, fadI.
* 2-Methylprop-2-enoyl-CoA => (S)-3-Hydroxyisobutyryl-CoA. 2-Methylprop-2-enoyl-CoA + H2O <=> (S)-3-Hydroxyisobutyryl-CoA (R04224, EC 4.2.1.17). Catalysed by 3-hydroxyacyl-CoA dehydrogenase / enoyl-CoA hydratase / 3-hydroxybutyryl-CoA epimerase: fadJ; 3-hydroxyacyl-CoA dehydrogenase / enoyl-CoA hydratase / 3-hydroxybutyryl-CoA epimerase / enoyl-CoA isomerase: fadB.
* 3-Methylcrotonyl-CoA <=> 3-Hydroxyisovaleryl-CoA. 3-Hydroxyisovaleryl-CoA <=> 3-Methylcrotonyl-CoA + H2O (R04137, EC 4.2.1.17). Catalysed by 3-hydroxyacyl-CoA dehydrogenase / enoyl-CoA hydratase / 3-hydroxybutyryl-CoA epimerase: fadJ; 3-hydroxyacyl-CoA dehydrogenase / enoyl-CoA hydratase / 3-hydroxybutyryl-CoA epimerase / enoyl-CoA isomerase: fadB.
* L-Valine <=> 3-Methyl-2-oxobutanoic acid. L-Valine + 2-Oxoglutarate <=> 3-Methyl-2-oxobutanoic acid + L-Glutamate (R01214, EC 2.6.1.42). Catalysed by branched-chain amino acid aminotransferase: OAG1_12110.
* 2-Methyl-3-oxopropanoate => Propanoyl-CoA. 2-Methyl-3-oxopropanoate + CoA + NAD+ <=> Propanoyl-CoA + CO2 + NADH + H+ (R00922, EC 1.2.1.27). Catalysed by malonate-semialdehyde dehydrogenase (acetylating) / methylmalonate-semialdehyde dehydrogenase: mmsA1 (OAG1_00250).
* L-Isoleucine <=> (S)-3-Methyl-2-oxopentanoic acid. L-Isoleucine + 2-Oxoglutarate <=> (S)-3-Methyl-2-oxopentanoic acid + L-Glutamate (R02199, EC 2.6.1.42). Catalysed by branched-chain amino acid aminotransferase: OAG1_12110.
* L-3-Aminoisobutanoate <=> (S)-Methylmalonate semialdehyde. L-Alanine + (S)-Methylmalonate semialdehyde <=> Pyruvate + L-3-Aminoisobutanoate (R04187, EC 2.6.1.18). Catalysed by beta-alanine--pyruvate transaminase: OAG1_00260.
* L-3-Aminoisobutanoate <=> (S)-Methylmalonate semialdehyde. L-3-Aminoisobutanoate + 2-Oxoglutarate <=> (S)-Methylmalonate semialdehyde + L-Glutamate (R04188, EC 2.6.1.22). Catalysed by 4-aminobutyrate aminotransferase / (S)-3-amino-2-methylpropionate transaminase / 5-aminovalerate transaminase: OAG1_19870.

This pathway is Valine, leucine and isoleucine degradation - Agarivorans sp. OAG1.
KEGG pathway agar00280
Class: Metabolism > Amino acid metabolism
